A KEGG organism pathway
Organism: Aliisedimentitalea scapharcae (Prokaryotes > Bacteria > Alphaproteobacteria > Aliisedimentitalea)
The steps and any description are KEGG's general ones. This genome's genes are matched to them by orthology.

## Reaction sequence 1
Step 1: Uracil <=> 5,6-Dihydrouracil. 5,6-Dihydrouracil + NAD+ <=> Uracil + NADH + H+ (R00977, EC 1.3.1.1). Catalysed by dihydropyrimidine dehydrogenase (NAD+) subunit PreT: QEZ52_08755; dihydropyrimidine dehydrogenase (NAD+) subunit PreA: preA (QEZ52_08760).
Step 2: 5,6-Dihydrouracil <=> 3-Ureidopropionate. 5,6-Dihydrouracil + H2O <=> 3-Ureidopropionate (R02269, EC 3.5.2.2). Catalysed by dihydropyrimidinase: hydA (QEZ52_08775).
Step 3: 3-Ureidopropionate => beta-Alanine. 3-Ureidopropionate + H2O <=> beta-Alanine + CO2 + Ammonia (R00905, EC 3.5.1.6). Catalysed by beta-ureidopropionase / N-carbamoyl-L-amino-acid hydrolase: QEZ52_02120, QEZ52_08770, QEZ52_22355.
Step 4: New starting compound: Thymine <=> (R)-5,6-Dihydrothymine. (R)-5,6-Dihydrothymine + NAD+ <=> Thymine + NADH + H+ (R11026, EC 1.3.1.1). Catalysed by dihydropyrimidine dehydrogenase (NAD+) subunit PreT: QEZ52_08755; dihydropyrimidine dehydrogenase (NAD+) subunit PreA: preA.
Step 5: (R)-5,6-Dihydrothymine <=> (R)-3-Ureidoisobutyrate. (R)-5,6-Dihydrothymine + H2O <=> (R)-3-Ureidoisobutyrate (R03055, EC 3.5.2.2). Catalysed by dihydropyrimidinase: hydA.
Step 6: (R)-3-Ureidoisobutyrate => (R)-3-Amino-2-methylpropanoate. (R)-3-Ureidoisobutyrate + H2O <=> (R)-3-Amino-2-methylpropanoate + CO2 + Ammonia (R04666, EC 3.5.1.6). Catalysed by beta-ureidopropionase / N-carbamoyl-L-amino-acid hydrolase: QEZ52_02120, QEZ52_08770, QEZ52_22355.

## Reaction sequence 2
Step 1: UMP <=> UDP. ATP + UMP <=> ADP + UDP (R00158, EC 2.7.4.22). Catalysed by uridylate kinase: pyrH (QEZ52_11290).
Step 2: UDP <=> UTP. ATP + UDP <=> ADP + UTP (R00156, EC 2.7.4.6). Catalysed by nucleoside-diphosphate kinase: ndk (QEZ52_10795).
Step 3: UTP => CTP. ATP + UTP + Ammonia <=> ADP + Orthophosphate + CTP (R00571, EC 6.3.4.2). Catalysed by CTP synthase: QEZ52_18645. Alternatively: ATP + UTP + L-Glutamine + H2O <=> ADP + Orthophosphate + CTP + L-Glutamate (R00573, EC 6.3.4.2). Catalysed by CTP synthase: QEZ52_18645.
Step 4: CTP <=> CDP. ATP + CDP <=> ADP + CTP (R00570, EC 2.7.4.6). Catalysed by nucleoside-diphosphate kinase: ndk.

## Reaction sequence 3
Step 1: L-Glutamine => Carbamoyl phosphate. 2 ATP + L-Glutamine + HCO3- + H2O <=> 2 ADP + Orthophosphate + L-Glutamate + Carbamoyl phosphate (R00575, EC 6.3.5.5). Catalysed by carbamoyl-phosphate synthase large subunit: carB (QEZ52_08420); carbamoyl-phosphate synthase small subunit: carA (QEZ52_07780).
Step 2: Carbamoyl phosphate => N-Carbamoyl-L-aspartate. Carbamoyl phosphate + L-Aspartate <=> Orthophosphate + N-Carbamoyl-L-aspartate (R01397, EC 2.1.3.2). Catalysed by aspartate carbamoyltransferase catalytic subunit: QEZ52_04900.
Step 3: N-Carbamoyl-L-aspartate <=> (S)-Dihydroorotate. (S)-Dihydroorotate + H2O <=> N-Carbamoyl-L-aspartate (R01993, EC 3.5.2.3). Catalysed by dihydroorotase: pyrC (QEZ52_04885), pyrC (QEZ52_14210).
Step 4: (S)-Dihydroorotate <=> Orotate. (S)-Dihydroorotate + Quinone <=> Orotate + Hydroquinone (R01868, EC 1.3.5.2). Catalysed by dihydroorotate dehydrogenase: QEZ52_15370.
Step 5: Orotate + 5-Phospho-alpha-D-ribose 1-diphosphate <=> Orotidine 5'-phosphate. Orotidine 5'-phosphate + Diphosphate <=> Orotate + 5-Phospho-alpha-D-ribose 1-diphosphate (R01870, EC 2.4.2.10). Catalysed by orotate phosphoribosyltransferase: QEZ52_14215.
Step 6: Orotidine 5'-phosphate => UMP. Orotidine 5'-phosphate <=> UMP + CO2 (R00965, EC 4.1.1.23). Catalysed by orotidine-5'-phosphate decarboxylase: pyrF (QEZ52_20065).

## Reaction sequence 4
Step 1: UDP => dUDP. dUDP + Thioredoxin disulfide + H2O <=> Thioredoxin + UDP (R02018, EC 1.17.4.1). Catalysed by ribonucleoside-diphosphate reductase alpha chain: QEZ52_07345, QEZ52_10195.
Step 2: dUDP <=> dUTP. ATP + dUDP <=> ADP + dUTP (R02331, EC 2.7.4.6). Catalysed by nucleoside-diphosphate kinase: ndk.
Step 3: dUTP => dUMP. dUTP + H2O <=> dUMP + Diphosphate (R02100, EC 3.6.1.23). Catalysed by dUTP diphosphatase: dut (QEZ52_12575).
Step 4: dUMP => dTMP. dUMP + 5,10-Methylenetetrahydrofolate <=> Dihydrofolate + dTMP (R02101, EC 2.1.1.45). Catalysed by thymidylate synthase: QEZ52_15755.
Step 5: dTMP => dTDP. ATP + dTMP <=> ADP + dTDP (R02094, EC 2.7.4.9). Catalysed by dTMP kinase: tmk (QEZ52_06685).
Step 6: dTDP <=> dTTP. ATP + dTDP <=> ADP + dTTP (R02093, EC 2.7.4.6). Catalysed by nucleoside-diphosphate kinase: ndk.

## Reaction sequence 5
Step 1: ADP => dADP. dADP + Thioredoxin disulfide + H2O <=> Thioredoxin + ADP (R02017, EC 1.17.4.1). Catalysed by ribonucleoside-diphosphate reductase alpha chain: QEZ52_07345, QEZ52_10195.
Step 2: dADP => dATP. ATP + dADP <=> ADP + dATP (R01137, EC 2.7.4.6). Catalysed by nucleoside-diphosphate kinase: ndk.
Step 3: New starting compound: GDP => dGDP. dGDP + Thioredoxin disulfide + H2O <=> GDP + Thioredoxin (R02019, EC 1.17.4.1). Catalysed by ribonucleoside-diphosphate reductase alpha chain: QEZ52_07345, QEZ52_10195.
Step 4: dGDP => dGTP. ATP + dGDP <=> ADP + dGTP (R01857, EC 2.7.4.6). Catalysed by nucleoside-diphosphate kinase: ndk.
Step 5: New starting compound: CDP => dCDP. dCDP + Thioredoxin disulfide + H2O <=> Thioredoxin + CDP (R02024, EC 1.17.4.1). Catalysed by ribonucleoside-diphosphate reductase alpha chain: QEZ52_07345, QEZ52_10195.
Step 6: dCDP <=> dCTP. ATP + dCDP <=> ADP + dCTP (R02326, EC 2.7.4.6). Catalysed by nucleoside-diphosphate kinase: ndk.
Step 7: New starting compound: UDP => dUDP. Reaction R02018 (QEZ52_07345, QEZ52_10195), as in step 1 of reaction sequence 4.
Step 8: dUDP <=> dUTP. Reaction R02331 (ndk), as in step 2 of reaction sequence 4.

## Further reactions
  Uracil => UMP. UMP + Diphosphate <=> Uracil + 5-Phospho-alpha-D-ribose 1-diphosphate (R00966, EC 2.4.2.9). Catalysed by uracil phosphoribosyltransferase: upp (QEZ52_15480).
  UMP => Uridine. UMP + H2O <=> Uridine + Orthophosphate (R00963, EC 3.1.3.5). Catalysed by 5'/3'-nucleotidase: surE (QEZ52_14300); 5'-nucleotidase / UDP-sugar diphosphatase: QEZ52_15360.
  Uracil <=> Pseudouridine 5'-phosphate. Uracil + D-Ribose 5-phosphate <=> Pseudouridine 5'-phosphate + H2O (R01055, EC 4.2.1.70). Catalysed by pseudouridylate synthase: QEZ52_12330.
  dUMP => dUDP. ATP + dUMP <=> ADP + dUDP (R02098, EC 2.7.4.9). Catalysed by dTMP kinase: tmk.
  dUMP => Deoxyuridine. dUMP + H2O <=> Deoxyuridine + Orthophosphate (R02102, EC 3.1.3.5, 3.1.3.89). Catalysed by 5'/3'-nucleotidase: surE; 5'-nucleotidase: QEZ52_01150; 5'-nucleotidase / UDP-sugar diphosphatase: QEZ52_15360.
  Deoxyuridine => dUMP. ATP + Deoxyuridine <=> ADP + dUMP (R02099, EC 2.7.1.21). Catalysed by thymidine kinase: QEZ52_08410.
  Deoxyuridine <=> Uracil. Deoxyuridine + Orthophosphate <=> Uracil + 2-Deoxy-D-ribose 1-phosphate (R02484, EC 2.4.2.4). Catalysed by thymidine phosphorylase: QEZ52_15490.
  dTMP => Thymidine. dTMP + H2O <=> Thymidine + Orthophosphate (R01569, EC 3.1.3.5, 3.1.3.89). Catalysed by 5'/3'-nucleotidase: surE; 5'-nucleotidase: QEZ52_01150; 5'-nucleotidase / UDP-sugar diphosphatase: QEZ52_15360.
  Thymidine => dTMP. ATP + Thymidine <=> ADP + dTMP (R01567, EC 2.7.1.21). Catalysed by thymidine kinase: QEZ52_08410.
  Thymidine <=> Thymine + 2-Deoxy-D-ribose 1-phosphate. Thymidine + Orthophosphate <=> Thymine + 2-Deoxy-D-ribose 1-phosphate (R01570, EC 2.4.2.4). Catalysed by thymidine phosphorylase: QEZ52_15490.
  dTTP => dTMP. dTTP + H2O <=> dTMP + Diphosphate (R11323, EC 3.6.1.9, 3.6.1.-). Catalysed by nucleoside triphosphate diphosphatase: mazG (QEZ52_10670); nucleoside triphosphate pyrophosphatase: QEZ52_01295, QEZ52_16860.
  UTP => UMP. UTP + H2O <=> UMP + Diphosphate (R00662, EC 3.6.1.9, 3.6.1.-). Catalysed by nucleoside triphosphate diphosphatase: mazG; nucleoside triphosphate pyrophosphatase: QEZ52_01295, QEZ52_16860.
  CTP => CMP. CTP + H2O <=> CMP + Diphosphate (R00515, EC 3.6.1.9, 3.6.1.-). Catalysed by nucleoside triphosphate diphosphatase: mazG; nucleoside triphosphate pyrophosphatase: QEZ52_01295, QEZ52_16860.
  CMP => Cytidine. CMP + H2O <=> Cytidine + Orthophosphate (R00511, EC 3.1.3.5). Catalysed by 5'/3'-nucleotidase: surE; 5'-nucleotidase / UDP-sugar diphosphatase: QEZ52_15360.
  CMP <=> CDP. ATP + CMP <=> ADP + CDP (R00512, EC 2.7.4.25). Catalysed by CMP/dCMP kinase: QEZ52_03800.
  dCMP => Deoxycytidine. dCMP + H2O <=> Deoxycytidine + Orthophosphate (R01664, EC 3.1.3.5, 3.1.3.89). Catalysed by 5'/3'-nucleotidase: surE; 5'-nucleotidase: QEZ52_01150; 5'-nucleotidase / UDP-sugar diphosphatase: QEZ52_15360.
  dCMP <=> dCDP. ATP + dCMP <=> ADP + dCDP (R01665, EC 2.7.4.25). Catalysed by CMP/dCMP kinase: QEZ52_03800.
  2'-Deoxy-5-hydroxymethylcytidine-5'-diphosphate => 2'-Deoxy-5-hydroxymethylcytidine-5'-triphosphate. 2'-Deoxy-5-hydroxymethylcytidine-5'-diphosphate + ATP <=> 2'-Deoxy-5-hydroxymethylcytidine-5'-triphosphate + ADP (R00139, EC 2.7.4.6). Catalysed by nucleoside-diphosphate kinase: ndk.
  Deoxycytidine => Deoxyuridine. Deoxycytidine + H2O <=> Deoxyuridine + Ammonia (R02485, EC 3.5.4.5). Catalysed by cytidine deaminase: QEZ52_15495.
  dCTP => dUTP. dCTP + H2O <=> dUTP + Ammonia (R02325, EC 3.5.4.13). Catalysed by dCTP deaminase: QEZ52_10530.
  Cytidine => Uridine. Cytidine + H2O <=> Uridine + Ammonia (R01878, EC 3.5.4.5). Catalysed by cytidine deaminase: QEZ52_15495.
  2',3'-Cyclic UMP => 3'-UMP. 2',3'-Cyclic UMP + H2O <=> 3'-UMP (R03538, EC 3.1.4.16). Catalysed by 2',3'-cyclic-nucleotide 2'-phosphodiesterase / 3'-nucleotidase: QEZ52_04205; 2',3'-cyclic-nucleotide 2'-phosphodiesterase: QEZ52_06910.
  3'-UMP => Uridine. 3'-UMP + H2O <=> Uridine + Orthophosphate (R01877, EC 3.1.3.6). Catalysed by 2',3'-cyclic-nucleotide 2'-phosphodiesterase / 3'-nucleotidase: QEZ52_04205; 5'/3'-nucleotidase: surE.
  2',3'-Cyclic CMP => 3'-CMP. 2',3'-Cyclic CMP + H2O <=> 3'-CMP (R03929, EC 3.1.4.16). Catalysed by 2',3'-cyclic-nucleotide 2'-phosphodiesterase / 3'-nucleotidase: QEZ52_04205; 2',3'-cyclic-nucleotide 2'-phosphodiesterase: QEZ52_06910.
  3'-CMP => Cytidine. 3'-CMP + H2O <=> Cytidine + Orthophosphate (R02370, EC 3.1.3.6). Catalysed by 2',3'-cyclic-nucleotide 2'-phosphodiesterase / 3'-nucleotidase: QEZ52_04205; 5'/3'-nucleotidase: surE.

The pathway described above: Pyrimidine metabolism - Aliisedimentitalea scapharcae
KEGG pathway asca00240
Class: Metabolism > Nucleotide metabolism

## Modules complete in this genome
  Pyrimidine degradation, uracil => beta-alanine, thymine => 3-aminoisobutanoate (M00046)
  Pyrimidine ribonucleotide biosynthesis, UMP => UDP/UTP,CDP/CTP (M00052)
